# Photosynthesis > photophosphorylation > chlororespiration > NADH dehydrogenase-like (NDH) complex > assembly and maintenance > assembly factor (CRR41)

Organism: Cenchrus purpureus
Source: MapMan bin assignment (PLAZA 5.0)

Genes assigned to this bin (1):
- GWHGAORA032091

Identifier: 1.1.8.1.6.8
Parent bin: Photosynthesis > photophosphorylation > chlororespiration > NADH dehydrogenase-like (NDH) complex > assembly and maintenance
